Valine, leucine, and isoleucine metabolism in Rudanella lutea DSM 19387
Subsystem of AGORA2 Rudanella lutea DSM 19387, a genome-scale metabolic model of Rudanella lutea DSM 19387, version 2.01. It holds 37 reactions and 29 genes.

1. (S)-2-methylbutanoyl-CoA:enzyme N6-(dihydrolipoyl)lysine S-(2-methylbutanoyl)transferase (2MEBCOADH), EC 2.3.1.168
   2-methylbutanoyl-CoA(4-) + dihydrolipoamide <-> S-(2-Methylbutanoyl)-dihydrolipoamide + CoA  (cytosol)
   Genes: g.29244.CDS.250

2. 3-methylbutanoyl-CoA:enzyme N6-(dihydrolipoyl)lysine (3MEBCOADH), EC 2.3.1.168
   dihydrolipoamide + Isovaleryl-CoA <-> S-(2-Methylbutanoyl)-dihydrolipoamide + CoA  (cytosol)
   Genes: g.29244.CDS.250

3. LPAMMBT2, EC 1.2.4.4
   2-Methyl-1-hydroxybutyl-TPP + lipoamide <-> S-(2-Methylbutanoyl)-dihydrolipoamide + Thiamine diphosphate  (cytosol)
   Genes: g.29244.CDS.2528 and g.29244.CDS.2528

4. Branched-chain alpha-keto acid dehydrogenase, E1 component, beta subunit (EC 1.2.4.4) (3MOBDC2)
   3-methyl-2-oxobutanoate + H+ + Thiamine diphosphate -> 2-Methyl-1-hydroxypropyl-TPP + CO2  (cytosol)
   Genes: g.29244.CDS.2528 and g.29244.CDS.2528

5. LPAMMPT, EC 1.2.4.4
   2-Methyl-1-hydroxypropyl-TPP + lipoamide <-> S-(2-Methylpropanoyl)-dihydrolipoamide + Thiamine diphosphate  (cytosol)
   Genes: g.29244.CDS.2528 and g.29244.CDS.2528

6. 2-methylpropanoyl-coa[c]:enzyme N6-(dihydrolipoyl)lysine (DHLCOALT), EC 2.3.1.168
   dihydrolipoamide + isobutyryl-CoA(4-) <-> S-(2-Methylpropanoyl)-dihydrolipoamide + CoA  (cytosol)
   Genes: g.29244.CDS.250

7. 3 methyl 2 oxopentanoate decarboxylase (3MOPDC2), EC 1.2.4.4
   3-methyl-2-oxopentanoate + H+ + Thiamine diphosphate -> 2-Methyl-1-hydroxybutyl-TPP + CO2  (cytosol)
   Genes: g.29244.CDS.2528 and g.29244.CDS.2528

8. 4-methyl-2-oxopentanoate decarboxylase (4MOPDC2), EC 1.2.4.4
   4-methyl-2-oxopentanoate + H+ + Thiamine diphosphate -> 3-Methyl-1-hydroxybutyl-TPP + CO2  (cytosol)
   Genes: g.29244.CDS.2528 and g.29244.CDS.2528

9. LPAMMBT, EC 1.2.4.4
   3-Methyl-1-hydroxybutyl-TPP + lipoamide <-> S-(3-Methylbutanoyl)-dihydrolipoamide + Thiamine diphosphate  (cytosol)
   Genes: g.29244.CDS.2528 and g.29244.CDS.2528

10. (S)-2-Aceto-2-hydroxybutanoate pyruvate-lyase (carboxylating) (ACHBPL), EC 2.2.1.6
   2-Oxobutanoate + Hydroxy ethyl Thiamin diphosphate <-> (S)-2-Aceto-2-hydroxybutanoate + Thiamine diphosphate  (cytosol)
   Genes: 1089547.3.3112_6.peg or 1089547.3.3113_7.peg

11. (S)-2-Aceto-2-hydroxybutanoate isomerase (2AHBUTI), EC 1.1.1.86, 5.4.99.3
   (S)-2-Aceto-2-hydroxybutanoate <-> (R)-3-Hydroxy-3-methyl-2-oxopentanoate  (cytosol)
   Genes: g.29244.CDS.3243 or g.29244.CDS.3243

12. (R)-2,3-Dihydroxy-3-methylpentanoate:NADP+ oxidoreductase (23DHMPO), EC 1.1.1.86
   (R)-2,3-Dihydroxy-3-methylpentanoate + NADP+ <-> (R)-3-Hydroxy-3-methyl-2-oxopentanoate + H+ + NADPH  (cytosol)
   Genes: g.29244.CDS.3243 or g.29244.CDS.3243

13. ketol-acid reductoisomerase (2-Acetolactate) (KARA2), EC 1.1.1.86
   (S)-2-Aceto-2-hydroxybutanoate + H+ + NADPH <-> (R)-2,3-Dihydroxy-3-methylpentanoate + NADP+  (cytosol)
   Genes: 1089547.3.3114.peg

14. Dihydroxy-acid dehydratase (2,3-dihydroxy-3-methylpentanoate) (DHAD2), EC 4.2.1.9
   (R)-2,3-Dihydroxy-3-methylpentanoate -> 3-methyl-2-oxopentanoate + H2O  (cytosol)
   Genes: 1089547.3.3107.peg

15. Isoleucine Transaminase (ILETA), EC 2.6.1.42
   2-Oxoglutarate + L-isoleucine <-> 3-methyl-2-oxopentanoate + L-glutamate  (cytosol)
   Genes: 1089547.3.3644_18.peg

16. Leucine Transaminase (LEUTA), EC 2.6.1.42, 2.6.1.6, 2.6.1.67
   2-Oxoglutarate + L-leucine <-> 4-methyl-2-oxopentanoate + L-glutamate  (cytosol)
   Genes: 1089547.3.3644_18.peg

17. Valine Transaminase (VALTA), EC 2.6.1.42, 2.6.1.6
   2-Oxoglutarate + L-valine <-> 3-methyl-2-oxobutanoate + L-glutamate  (cytosol)
   Genes: 1089547.3.3644_18.peg

18. 3-methyl-2-oxobutanoate synthase (3MOBS), EC 2.3.3.13, 4.1.3.12
   3-Carboxy-3-hydroxy-4-methylpentanoate + CoA + H+ <-> 3-methyl-2-oxobutanoate + Acetyl-CoA + H2O  (cytosol)
   Genes: 1089547.3.3133.peg

19. citramalate synthase (CITRAMALS)
   Acetyl-CoA + H2O + Pyruvate -> (R)-2-Methylmalate + CoA + H+  (cytosol)
   Genes: 1089547.3.3131.peg

20. pyruvatethiamin diphosphate acetaldehydetransferase (ACLS_a), EC 2.2.1.6
   H+ + Pyruvate + Thiamine diphosphate -> CO2 + Hydroxy ethyl Thiamin diphosphate  (cytosol)
   Genes: 1089547.3.peg.3112 or 1089547.3.peg.3113

21. 2-Acetolactate pyruvate-lyase (carboxylating) (ACLS_b), EC 2.2.1.6
   (S)-2-Acetolactate + Thiamine diphosphate <-> Hydroxy ethyl Thiamin diphosphate + Pyruvate  (cytosol)
   Genes: 1089547.3.3112_6.peg or 1089547.3.3113_7.peg

22. Lipoamide synthase (LPAMS), EC 1.2.4.1
   S-Acetyldihydrolipoamide + Thiamine diphosphate -> Hydroxy ethyl Thiamin diphosphate + lipoamide  (cytosol)
   Genes: g.29244.CDS.3050 and g.29244.CDS.2710

23. (S)-2-methylbutanoyl-CoA:oxygen 2,3-oxidoreductase (ACOAD20), EC 1.3.8.1
   2 2-methylbutanoyl-CoA(4-) + O2 -> 2 2-methylcrotonoyl-CoA(4-) + 2 H2O  (cytosol)
   Genes: (g.29244.CDS.512 or g.29244.CDS.2258 or g.29244.CDS.2540) or g.29244.CDS.2796

24. acyl-CoA dehydrogenase (Isobutiryl-CoA) (ACOADH2), EC 1.3.8.1
   2 isobutyryl-CoA(4-) + O2 -> 2 2-Methylprop-2-enoyl-CoA + 2 H2O  (cytosol)
   Genes: g.29244.CDS.2796

25. dihydroxy-acid dehydratase (2,3-dihydroxy-3-methylbutanoate) (DHAD1), EC 4.2.1.9
   (R)-2,3-Dihydroxy-3-methylbutanoate -> 3-methyl-2-oxobutanoate + H2O  (cytosol)
   Genes: 1089547.3.3107.peg

26. 3 hydroxyisobutyrate dehydrogenase (HIBD), EC 1.1.1.31
   3-hydroxy-2-methylpropanoate + NAD+ -> 2-methyl-3-oxopropanoate + H+ + NADH  (cytosol)
   Genes: g.29244.CDS.2379 or g.29244.CDS.2114 or g.29244.CDS.1732

27. (2R,3S)-3-methylmalate:NAD+ oxidoreductase (IPMD2)
   D-erythro-3-Methylmalate + NAD+ -> 2-Oxobutanoate + CO2 + NADH  (cytosol)
   Genes: 1089547.3.3132.peg

28. 3-isopropylmalate dehydrogenase (EC 1.1.1.85) (IPMDr)
   3-Carboxy-2-hydroxy-4-methylpentanoate + NAD+ <-> 3-Carboxy-4-methyl-2-oxopentanoate + H+ + NADH  (cytosol)
   Genes: 1089547.3.3132.peg

29. 2-Oxo-4-methyl-3-carboxypentanoate decarboxylation (OMCDC), EC 1.1.1.85
   3-Carboxy-4-methyl-2-oxopentanoate + H+ -> 4-methyl-2-oxopentanoate + CO2  (cytosol)

30. 3-isopropylmalate dehydratase (IPPMIa), EC 4.2.1.33
   3-Carboxy-2-hydroxy-4-methylpentanoate <-> 2-Isopropylmaleate + H2O  (cytosol)
   Genes: 1089547.3.3129_15.peg or 1089547.3.3130_16.peg

31. 2-isopropylmalate hydratase (IPPMIb), EC 4.2.1.33
   2-Isopropylmaleate + H2O <-> 3-Carboxy-3-hydroxy-4-methylpentanoate  (cytosol)
   Genes: 1089547.3.3129_15.peg or 1089547.3.3130_16.peg

32. ketol-acid reductoisomerase (2,3-dihydroxy-3-methylbutanoate) (KARA1), EC 1.1.1.86
   (R)-2,3-Dihydroxy-3-methylbutanoate + NADP+ <-> (S)-2-Acetolactate + H+ + NADPH  (cytosol)
   Genes: 1089547.3.3114.peg

33. (S)-2-Acetolactate isomerase (ALACI), EC 5.4.99.3, 1.1.1.86
   (S)-2-Acetolactate <-> 2-Oxo-3-hydroxyisovalerate  (cytosol)
   Genes: 1089547.3.3114.peg

34. ketol-acid reductoisomerase (2,3-dihydroxy-3-methylbutanoate) (KARA3), EC 1.1.1.86
   (R)-2,3-Dihydroxy-3-methylbutanoate + NADP+ <-> 2-Oxo-3-hydroxyisovalerate + H+ + NADPH  (cytosol)
   Genes: 1089547.3.3114.peg

35. 2-Methylacetyl-CoA thiolase (MACCOAT), EC 2.3.1.16
   2-methylacetoacetyl-CoA(4-) + CoA -> Acetyl-CoA + Propanoyl-CoA  (cytosol)
   Genes: g.29244.CDS.2032 or g.29244.CDS.4 or g.29244.CDS.2378

36. Methylcrotonyl-CoA carboxylase (MCCCr), EC 6.4.1.4
   3-methylbut-2-enoyl-CoA(4-) + ATP + Bicarbonate <-> trans-3-methylglutaconyl-CoA(5-) + ADP + H+ + phosphate  (cytosol)
   Genes: unknown gene and g.29244.CDS.2494

37. 3-oxoacid CoA-transferase (Succinyl-CoA: acetoacetate) (OCOAT1), EC 2.8.3.5
   Acetoacetate + Succinyl-CoA -> Acetoacetyl-CoA + Succinate  (cytosol)
   Genes: g.29244.CDS.863 or g.29244.CDS.863

Genes: g.29244.CDS.3243, g.29244.CDS.250, g.29244.CDS.2528, 1089547.3.3133.peg, 1089547.3.3112_6.peg, 1089547.3.3113_7.peg, 1089547.3.peg.3112, 1089547.3.peg.3113, g.29244.CDS.512, g.29244.CDS.2258, g.29244.CDS.2540, g.29244.CDS.2796, 1089547.3.3114.peg, 1089547.3.3131.peg, 1089547.3.3107.peg, g.29244.CDS.2379, g.29244.CDS.2114, g.29244.CDS.1732, 1089547.3.3644_18.peg, 1089547.3.3132.peg, 1089547.3.3129_15.peg, 1089547.3.3130_16.peg, g.29244.CDS.3050, g.29244.CDS.2710, g.29244.CDS.2032, g.29244.CDS.4, g.29244.CDS.2378, g.29244.CDS.2494, g.29244.CDS.863